A KEGG organism pathway
Organism: Nitrosopumilus sp. K4 (Prokaryotes > Archaea > Nitrososphaerota > Nitrosopumilus)
The steps and any description are KEGG's general ones. This genome's genes are matched to them by orthology.

Reactions
- Succinate semialdehyde => Succinate. Succinate semialdehyde + NAD+ + H2O <=> Succinate + NADH + H+ (R00713, EC 1.2.1.16). Catalysed by succinate-semialdehyde dehydrogenase / glutarate-semialdehyde dehydrogenase: NsoK4_00220.
- Succinate semialdehyde => Succinate. Succinate semialdehyde + NADP+ + H2O <=> Succinate + NADPH + H+ (R00714, EC 1.2.1.16, 1.2.1.79). Catalysed by succinate-semialdehyde dehydrogenase / glutarate-semialdehyde dehydrogenase: NsoK4_00220.
- L-Glutamate <=> Ammonia + 2-Oxoglutarate. L-Glutamate + NAD+ + H2O <=> 2-Oxoglutarate + Ammonia + NADH + H+ (R00243, EC 1.4.1.2). Catalysed by glutamate dehydrogenase: NsoK4_01505.
- L-Glutamate => L-Glutamine. ATP + L-Glutamate + Ammonia <=> ADP + Orthophosphate + L-Glutamine (R00253, EC 6.3.1.2). Catalysed by glutamine synthetase: glnA (NsoK4_09345), glnA (NsoK4_09445).
- L-Glutamine => Ammonia + L-Glutamate. L-Glutamine + H2O <=> L-Glutamate + Ammonia (R00256, EC 3.5.1.2, 6.3.5.5). Catalysed by carbamoyl-phosphate synthase large subunit: carB (NsoK4_02320); carbamoyl-phosphate synthase small subunit: carA (NsoK4_02315); phosphoribosylformylglycinamidine synthase subunit PurQ / glutaminase: purQ (NsoK4_03710).
- L-Glutamine => Carbamoyl phosphate. 2 ATP + L-Glutamine + HCO3- + H2O <=> 2 ADP + Orthophosphate + L-Glutamate + Carbamoyl phosphate (R00575, EC 6.3.5.5). Catalysed by carbamoyl-phosphate synthase large subunit: carB; carbamoyl-phosphate synthase small subunit: carA.
- L-Glutamine => D-Glucosamine 6-phosphate. L-Glutamine + D-Fructose 6-phosphate <=> L-Glutamate + D-Glucosamine 6-phosphate (R00768, EC 2.6.1.16). Catalysed by glutamine---fructose-6-phosphate transaminase (isomerizing): glmS (NsoK4_07145).
- L-Glutamine => 5-Phosphoribosylamine. 5-Phosphoribosylamine + Diphosphate + L-Glutamate <=> L-Glutamine + 5-Phospho-alpha-D-ribose 1-diphosphate + H2O (R01072, EC 2.4.2.14). Catalysed by amidophosphoribosyltransferase: NsoK4_03720.
- (S)-1-Pyrroline-5-carboxylate <=> L-Glutamate. (S)-1-Pyrroline-5-carboxylate + NAD+ + 2 H2O <=> L-Glutamate + NADH + H+ (R00707, EC 1.2.1.88). Catalysed by 1-pyrroline-5-carboxylate dehydrogenase: NsoK4_06780.
- (S)-1-Pyrroline-5-carboxylate <=> L-Glutamate. (S)-1-Pyrroline-5-carboxylate + NADP+ + 2 H2O <=> L-Glutamate + NADPH + H+ (R00708, EC 1.2.1.88). Catalysed by 1-pyrroline-5-carboxylate dehydrogenase: NsoK4_06780.
- L-Aspartate <=> Oxaloacetate. L-Aspartate + 2-Oxoglutarate <=> Oxaloacetate + L-Glutamate (R00355, EC 2.6.1.1). Catalysed by aspartate aminotransferase: NsoK4_04285, NsoK4_05610.
- L-Aspartate => Fumarate. L-Aspartate <=> Fumarate + Ammonia (R00490, EC 4.3.1.1). Catalysed by aspartate ammonia-lyase: NsoK4_01680.
- L-Aspartate <=> L-Asparagine. ATP + L-Aspartate + L-Glutamine + H2O <=> AMP + Diphosphate + L-Asparagine + L-Glutamate (R00578, EC 6.3.5.4). Catalysed by asparagine synthase (glutamine-hydrolysing): NsoK4_01000, NsoK4_03145.
- L-Aspartate => N6-(1,2-Dicarboxyethyl)-AMP. GTP + IMP + L-Aspartate <=> GDP + Orthophosphate + N6-(1,2-Dicarboxyethyl)-AMP (R01135, EC 6.3.4.4). Catalysed by adenylosuccinate synthase: NsoK4_01155.
- N6-(1,2-Dicarboxyethyl)-AMP => Fumarate. N6-(1,2-Dicarboxyethyl)-AMP <=> Fumarate + AMP (R01083, EC 4.3.2.2). Catalysed by adenylosuccinate lyase: purB (NsoK4_01005).
- L-Aspartate => N-Carbamoyl-L-aspartate. Carbamoyl phosphate + L-Aspartate <=> Orthophosphate + N-Carbamoyl-L-aspartate (R01397, EC 2.1.3.2). Catalysed by aspartate carbamoyltransferase catalytic subunit: pyrB (NsoK4_09965); aspartate carbamoyltransferase regulatory subunit: NsoK4_09960.
- L-Aspartate => N-(L-Arginino)succinate. ATP + L-Citrulline + L-Aspartate <=> AMP + Diphosphate + N-(L-Arginino)succinate (R01954, EC 6.3.4.5). Catalysed by argininosuccinate synthase: NsoK4_01605.
- N-(L-Arginino)succinate => Fumarate. N-(L-Arginino)succinate <=> Fumarate + L-Arginine (R01086, EC 4.3.2.1). Catalysed by argininosuccinate lyase: argH (NsoK4_07540).

The pathway described above: Alanine, aspartate and glutamate metabolism - Nitrosopumilus sp. K4
KEGG pathway nip00250
Class: Metabolism > Amino acid metabolism
